EMBL GEMs Polaribacter irgensii 23 P: Lipopolysaccharide Biosynthesis / Recycling
Organism: Polaribacter irgensii 23 P
17 reactions and 15 genes.
The model file names no subsystems; reactions are grouped by the subsystem or pathway that their identifiers have in BiGG, VMH, KEGG or MetaCyc, so a group may be only a fragment of its pathway.

1. 3-deoxy -D-manno-octulosonic -acid 8-phosphate synthase, EC 2.5.1.55
   D-Arabinose 5-phosphate + H2O + Phosphoenolpyruvate => 3-Deoxy-D-manno-octulosonate 8-phosphate + Phosphate  (cytosol)
   Genes: WP_004568782.1

2. 3-deoxy-manno-octulosonate-8-phosphatase, EC 3.1.3.45
   H2O + 3-Deoxy-D-manno-octulosonate 8-phosphate => 3-Deoxy-D-manno-2-octulosonate + Phosphate  (cytosol)
   Genes: WP_004570964.1

3. 3-deoxy-manno-octulosonate cytidylyltransferase, EC 2.7.7.38
   CTP + 3-Deoxy-D-manno-2-octulosonate => CMP-3-deoxy-D-manno-octulosonate + Diphosphate  (cytosol)
   Genes: WP_004570448.1

4. 3-deoxy-D-manno-octulosonic acid transferase, EC 2.4.99.12
   CMP-3-deoxy-D-manno-octulosonate + 2,3,2'3'-Tetrakis(beta-hydroxymyristoyl)-D-glucosaminyl-1,6-beta-D-glucosamine 1,4'-bisphosphate => CMP + H+ + KDO-lipid IV(A)  (cytosol)
   Genes: WP_004569491.1

5. 3-deoxy-D-manno-octulosonic acid transferase, EC 2.4.99.13
   CMP-3-deoxy-D-manno-octulosonate + KDO-lipid IV(A) => CMP + H+ + KDO(2)-lipid IV(A)  (cytosol)
   Genes: WP_004569491.1

6. Endotoxin Synthesis (lauroyl transferase), EC 2.3.1.241
   Dodecanoyl-ACP (n-C12:0ACP) + KDO(2)-lipid IV(A) => Acyl carrier protein + KDO(2)-lipid IV(A) with laurate  (cytosol)
   Genes: WP_004571183.1

7. UDP-N-acetylglucosamine acyltransferase, EC 2.3.1.129
   (R)-3-Hydroxytetradecanoyl-[acyl-carrier protein] + UDP-N-acetyl-D-glucosamine <=> Acyl carrier protein + UDP-3-O-(3-hydroxytetradecanoyl)-N-acetylglucosamine  (cytosol)
   Genes: WP_004570901.1 or (WP_004569249.1 and WP_004570901.1)

8. UDP-3-O-acetylglucosamine deacetylase, EC 3.5.1.108
   H2O + UDP-3-O-(3-hydroxytetradecanoyl)-N-acetylglucosamine => Acetate + UDP-3-O-(3-hydroxytetradecanoyl)-D-glucosamine  (cytosol)
   Genes: WP_004570902.1

9. UDP-3-O-(3-hydroxymyristoyl)glucosamine acyltransferase, EC 2.3.1.191
   (R)-3-Hydroxytetradecanoyl-[acyl-carrier protein] + UDP-3-O-(3-hydroxytetradecanoyl)-D-glucosamine => Acyl carrier protein + H+ + UDP-2,3-bis(3-hydroxytetradecanoyl)glucosamine  (cytosol)
   Genes: WP_004570903.1

10. Lipid A disaccaride synthase, EC 2.4.1.182
   2,3-Bis(3-hydroxytetradecanoyl)-beta-D-glucosaminyl 1-phosphate + UDP-2,3-bis(3-hydroxytetradecanoyl)glucosamine => H+ + Lipid A Disaccharide + UDP  (cytosol)
   Genes: WP_004568896.1

11. Tetraacyldisaccharide 4'kinase, EC 2.7.1.130
   ATP + Lipid A Disaccharide => ADP + H+ + 2,3,2'3'-Tetrakis(beta-hydroxymyristoyl)-D-glucosaminyl-1,6-beta-D-glucosamine 1,4'-bisphosphate  (cytosol)
   Genes: WP_004570017.1

12. UDP-sugar hydrolase, EC 3.6.1.54
   H2O + UDP-2,3-bis(3-hydroxytetradecanoyl)glucosamine => 2 H+ + 2,3-Bis(3-hydroxytetradecanoyl)-beta-D-glucosaminyl 1-phosphate + UMP  (cytosol)
   Genes: WP_004569203.1 or WP_004570642.1

13. Endotoxin Synthesis (myristoyl transferase), EC 2.3.1.243
   KDO(2)-lipid IV(A) with laurate + Myristoyl-ACP (n-C14:0ACP) => Acyl carrier protein + KDO(2)-lipid (A)  (cytosol)

14. Lipid A transport via ABC system (periplasm)
   ATP [cytosol] + H2O [cytosol] + KDO(2)-lipid (A) [cytosol] => ADP [cytosol] + H+ [cytosol] + Phosphate [cytosol] + KDO(2)-lipid (A) [periplasm]
   Genes: WP_004568948.1 or WP_004570352.1

15. Lipid A transport via vector (periplasm to extracellular)
   KDO(2)-lipid (A) [periplasm] => KDO(2)-lipid (A) [extracellular space]

16. Phosphoethanolamine transferase (c-C16:1)
   KDO(2)-lipid (A) + Phosphatidylethanolamine (dihexadec-9enoyl, n-C16:1) => 1,2-Diacyl-sn-glycerol (dihexadec-9-enoyl, n-C16:1) + Phosphoethanolamine KDO(2)-lipid (A)  (periplasm)

17. Phosphoethanolamine lipid A transport via vector (periplasm to extracellular)
   Phosphoethanolamine KDO(2)-lipid (A) [periplasm] => Phosphoethanolamine KDO(2)-lipid (A) [extracellular space]